GMP biosynthesis in Trema orientale

Class: Purine metabolism. Proteins placed by automatic annotation (unreviewed entries).

Sub-pathway: GMP from XMP (L-Gln route)
Step 1 of 1: GMP synthase (glutamine-hydrolyzing) (EC 6.3.5.2). Genes: TorRG33x02_196430 (A0A2P5EGB7)
  XMP + L-glutamine + ATP + H2O = GMP + L-glutamate + AMP + diphosphate + 2 H(+) [RHEA:11680]
